Spermidine biosynthesis in Aquipseudomonas alcaligenes NBRC 14159

Class: Amine and polyamine biosynthesis. Proteins placed by automatic annotation (unreviewed entries).

Sub-pathway: spermidine from putrescine
Step 1 of 1: spermidine synthase (EC 2.5.1.16). Genes: speE (PA6_006_00610, U2ZK53)
  S-adenosyl 3-(methylsulfanyl)propylamine + putrescine = S-methyl-5'-thioadenosine + spermidine + H(+) [RHEA:12721]
